Regulon: Eucgr.C00675 targets
Species: Eucalyptus grandis
Database: PlantRegMap
Method: promoter scan with the factor's binding motif, no further support

Genes with the motif in their promoter (1252):
Eucgr.A00021 Eucgr.A00082 Eucgr.A00119 Eucgr.A00176 Eucgr.A00203 Eucgr.A00447 Eucgr.A00482 Eucgr.A00498 Eucgr.A00564 Eucgr.A00568 Eucgr.A00585 Eucgr.A00601 Eucgr.A00602 Eucgr.A00604 Eucgr.A00611 Eucgr.A00634 Eucgr.A00637 Eucgr.A00642 Eucgr.A00691 Eucgr.A00837 Eucgr.A00890 Eucgr.A00918 Eucgr.A00920 Eucgr.A00960 Eucgr.A01006
Eucgr.A01018 Eucgr.A01049 Eucgr.A01056 Eucgr.A01078 Eucgr.A01105 Eucgr.A01108 Eucgr.A01135 Eucgr.A01247 Eucgr.A01433 Eucgr.A01467 Eucgr.A01482 Eucgr.A01545 Eucgr.A01564 Eucgr.A01567 Eucgr.A01574 Eucgr.A01617 Eucgr.A01755 Eucgr.A01757 Eucgr.A01770 Eucgr.A01851 Eucgr.A01855 Eucgr.A01872 Eucgr.A01917 Eucgr.A01924 Eucgr.A01948
Eucgr.A01966 Eucgr.A02014 Eucgr.A02073 Eucgr.A02098 Eucgr.A02108 Eucgr.A02199 Eucgr.A02209 Eucgr.A02214 Eucgr.A02281 Eucgr.A02308 Eucgr.A02339 Eucgr.A02340 Eucgr.A02413 Eucgr.A02424 Eucgr.A02467 Eucgr.A02468 Eucgr.A02469 Eucgr.A02475 Eucgr.A02510 Eucgr.A02515 Eucgr.A02565 Eucgr.A02597 Eucgr.A02658 Eucgr.A02720 Eucgr.A02797
Eucgr.A02835 Eucgr.A02937 Eucgr.A02971 Eucgr.A02974 Eucgr.B00039 Eucgr.B00057 Eucgr.B00098 Eucgr.B00141 Eucgr.B00195 Eucgr.B00202 Eucgr.B00208 Eucgr.B00214 Eucgr.B00227 Eucgr.B00238 Eucgr.B00246 Eucgr.B00287 Eucgr.B00337 Eucgr.B00365 Eucgr.B00416 Eucgr.B00437 Eucgr.B00476 Eucgr.B00505 Eucgr.B00516 Eucgr.B00523 Eucgr.B00563
Eucgr.B00682 Eucgr.B00737 Eucgr.B00745 Eucgr.B00747 Eucgr.B00755 Eucgr.B00797 Eucgr.B00855 Eucgr.B00919 Eucgr.B00941 Eucgr.B00950 Eucgr.B00954 Eucgr.B01038 Eucgr.B01041 Eucgr.B01061 Eucgr.B01065 Eucgr.B01107 Eucgr.B01116 Eucgr.B01127 Eucgr.B01218 Eucgr.B01241 Eucgr.B01263 Eucgr.B01280 Eucgr.B01311 Eucgr.B01345 Eucgr.B01349
Eucgr.B01350 Eucgr.B01351 Eucgr.B01352 Eucgr.B01353 Eucgr.B01382 Eucgr.B01404 Eucgr.B01489 Eucgr.B01502 Eucgr.B01535 Eucgr.B01589 Eucgr.B01614 Eucgr.B01777 Eucgr.B01798 Eucgr.B01912 Eucgr.B01924 Eucgr.B01931 Eucgr.B01983 Eucgr.B01987 Eucgr.B02093 Eucgr.B02105 Eucgr.B02120 Eucgr.B02159 Eucgr.B02170 Eucgr.B02305 Eucgr.B02346
Eucgr.B02371 Eucgr.B02381 Eucgr.B02395 Eucgr.B02396 Eucgr.B02399 Eucgr.B02473 Eucgr.B02482 Eucgr.B02564 Eucgr.B02570 Eucgr.B02585 Eucgr.B02588 Eucgr.B02606 Eucgr.B02761 Eucgr.B02788 Eucgr.B02833 Eucgr.B02903 Eucgr.B02907 Eucgr.B03009 Eucgr.B03059 Eucgr.B03211 Eucgr.B03220 Eucgr.B03225 Eucgr.B03226 Eucgr.B03227 Eucgr.B03235
Eucgr.B03245 Eucgr.B03279 Eucgr.B03301 Eucgr.B03302 Eucgr.B03318 Eucgr.B03362 Eucgr.B03407 Eucgr.B03428 Eucgr.B03521 Eucgr.B03529 Eucgr.B03540 Eucgr.B03557 Eucgr.B03593 Eucgr.B03621 Eucgr.B03634 Eucgr.B03685 Eucgr.B03694 Eucgr.B03728 Eucgr.B03801 Eucgr.B03814 Eucgr.B03833 Eucgr.B03874 Eucgr.B03901 Eucgr.B03937 Eucgr.B03945
Eucgr.B03954 Eucgr.B03956 Eucgr.B03983 Eucgr.B03985 Eucgr.B03998 Eucgr.C00020 Eucgr.C00084 Eucgr.C00085 Eucgr.C00108 Eucgr.C00132 Eucgr.C00133 Eucgr.C00134 Eucgr.C00135 Eucgr.C00164 Eucgr.C00202 Eucgr.C00214 Eucgr.C00257 Eucgr.C00349 Eucgr.C00352 Eucgr.C00438 Eucgr.C00454 Eucgr.C00460 Eucgr.C00485 Eucgr.C00492 Eucgr.C00550
Eucgr.C00559 Eucgr.C00560 Eucgr.C00584 Eucgr.C00594 Eucgr.C00644 Eucgr.C00684 Eucgr.C00712 Eucgr.C00739 Eucgr.C00740 Eucgr.C00790 Eucgr.C00802 Eucgr.C00845 Eucgr.C00848 Eucgr.C00849 Eucgr.C00868 Eucgr.C00959 Eucgr.C00968 Eucgr.C00983 Eucgr.C01003 Eucgr.C01022 Eucgr.C01036 Eucgr.C01063 Eucgr.C01088 Eucgr.C01089 Eucgr.C01090
Eucgr.C01100 Eucgr.C01125 Eucgr.C01243 Eucgr.C01319 Eucgr.C01352 Eucgr.C01520 Eucgr.C01607 Eucgr.C01618 Eucgr.C01652 Eucgr.C01741 Eucgr.C01793 Eucgr.C01805 Eucgr.C01806 Eucgr.C01835 Eucgr.C01989 Eucgr.C02004 Eucgr.C02073 Eucgr.C02093 Eucgr.C02094 Eucgr.C02108 Eucgr.C02142 Eucgr.C02163 Eucgr.C02177 Eucgr.C02209 Eucgr.C02326
Eucgr.C02375 Eucgr.C02420 Eucgr.C02434 Eucgr.C02459 Eucgr.C02517 Eucgr.C02525 Eucgr.C02526 Eucgr.C02597 Eucgr.C02611 Eucgr.C02612 Eucgr.C02621 Eucgr.C02629 Eucgr.C02742 Eucgr.C02782 Eucgr.C02787 Eucgr.C02854 Eucgr.C02936 Eucgr.C02955 Eucgr.C02973 Eucgr.C02980 Eucgr.C03016 Eucgr.C03023 Eucgr.C03047 Eucgr.C03108 Eucgr.C03199
Eucgr.C03211 Eucgr.C03236 Eucgr.C03284 Eucgr.C03366 Eucgr.C03374 Eucgr.C03397 Eucgr.C03405 Eucgr.C03436 Eucgr.C03539 Eucgr.C03576 Eucgr.C03587 Eucgr.C03591 Eucgr.C03608 Eucgr.C03613 Eucgr.C03658 Eucgr.C03663 Eucgr.C03673 Eucgr.C03705 Eucgr.C03784 Eucgr.C03788 Eucgr.C03817 Eucgr.C03848 Eucgr.C03936 Eucgr.C04017 Eucgr.C04049
Eucgr.C04107 Eucgr.C04197 Eucgr.C04215 Eucgr.C04217 Eucgr.C04240 Eucgr.C04278 Eucgr.C04394 Eucgr.D00022 Eucgr.D00025 Eucgr.D00071 Eucgr.D00169 Eucgr.D00181 Eucgr.D00214 Eucgr.D00243 Eucgr.D00346 Eucgr.D00414 Eucgr.D00486 Eucgr.D00531 Eucgr.D00533 Eucgr.D00550 Eucgr.D00580 Eucgr.D00605 Eucgr.D00645 Eucgr.D00649 Eucgr.D00654
Eucgr.D00713 Eucgr.D00740 Eucgr.D00752 Eucgr.D00755 Eucgr.D00842 Eucgr.D00843 Eucgr.D00895 Eucgr.D00906 Eucgr.D00917 Eucgr.D00968 Eucgr.D01004 Eucgr.D01005 Eucgr.D01006 Eucgr.D01044 Eucgr.D01150 Eucgr.D01176 Eucgr.D01192 Eucgr.D01228 Eucgr.D01235 Eucgr.D01240 Eucgr.D01246 Eucgr.D01257 Eucgr.D01269 Eucgr.D01296 Eucgr.D01303
Eucgr.D01314 Eucgr.D01392 Eucgr.D01393 Eucgr.D01402 Eucgr.D01411 Eucgr.D01412 Eucgr.D01416 Eucgr.D01417 Eucgr.D01422 Eucgr.D01524 Eucgr.D01530 Eucgr.D01532 Eucgr.D01537 Eucgr.D01560 Eucgr.D01642 Eucgr.D01712 Eucgr.D01725 Eucgr.D01727 Eucgr.D01748 Eucgr.D01759 Eucgr.D01811 Eucgr.D01882 Eucgr.D01956 Eucgr.D01977 Eucgr.D02016
Eucgr.D02048 Eucgr.D02064 Eucgr.D02220 Eucgr.D02270 Eucgr.D02304 Eucgr.D02309 Eucgr.D02324 Eucgr.D02325 Eucgr.D02365 Eucgr.D02373 Eucgr.D02422 Eucgr.D02434 Eucgr.D02496 Eucgr.D02509 Eucgr.D02548 Eucgr.D02606 Eucgr.D02628 Eucgr.E00001 Eucgr.E00003 Eucgr.E00014 Eucgr.E00052 Eucgr.E00053 Eucgr.E00059 Eucgr.E00062 Eucgr.E00079
Eucgr.E00095 Eucgr.E00098 Eucgr.E00181 Eucgr.E00208 Eucgr.E00238 Eucgr.E00240 Eucgr.E00241 Eucgr.E00305 Eucgr.E00337 Eucgr.E00338 Eucgr.E00348 Eucgr.E00374 Eucgr.E00378 Eucgr.E00403 Eucgr.E00457 Eucgr.E00493 Eucgr.E00495 Eucgr.E00496 Eucgr.E00505 Eucgr.E00527 Eucgr.E00554 Eucgr.E00562 Eucgr.E00586 Eucgr.E00591 Eucgr.E00615
Eucgr.E00741 Eucgr.E00759 Eucgr.E00789 Eucgr.E00793 Eucgr.E00825 Eucgr.E00836 Eucgr.E00923 Eucgr.E00978 Eucgr.E00980 Eucgr.E00983 Eucgr.E01005 Eucgr.E01029 Eucgr.E01147 Eucgr.E01175 Eucgr.E01205 Eucgr.E01216 Eucgr.E01239 Eucgr.E01252 Eucgr.E01328 Eucgr.E01356 Eucgr.E01358 Eucgr.E01454 Eucgr.E01504 Eucgr.E01586 Eucgr.E01589
Eucgr.E01601 Eucgr.E01706 Eucgr.E01774 Eucgr.E01819 Eucgr.E02024 Eucgr.E02224 Eucgr.E02387 Eucgr.E02473 Eucgr.E02486 Eucgr.E02503 Eucgr.E02507 Eucgr.E02649 Eucgr.E02706 Eucgr.E02751 Eucgr.E02819 Eucgr.E02857 Eucgr.E02861 Eucgr.E02951 Eucgr.E03046 Eucgr.E03059 Eucgr.E03135 Eucgr.E03220 Eucgr.E03286 Eucgr.E03292 Eucgr.E03300
Eucgr.E03444 Eucgr.E03468 Eucgr.E03472 Eucgr.E03508 Eucgr.E03639 Eucgr.E03715 Eucgr.E03716 Eucgr.E03857 Eucgr.E03927 Eucgr.E03950 Eucgr.E04002 Eucgr.E04005 Eucgr.E04046 Eucgr.E04049 Eucgr.E04121 Eucgr.E04191 Eucgr.E04213 Eucgr.E04284 Eucgr.E04300 Eucgr.E04362 Eucgr.F00006 Eucgr.F00051 Eucgr.F00074 Eucgr.F00080 Eucgr.F00082
Eucgr.F00084 Eucgr.F00114 Eucgr.F00171 Eucgr.F00176 Eucgr.F00233 Eucgr.F00348 Eucgr.F00401 Eucgr.F00404 Eucgr.F00425 Eucgr.F00446 Eucgr.F00477 Eucgr.F00512 Eucgr.F00517 Eucgr.F00518 Eucgr.F00654 Eucgr.F00657 Eucgr.F00660 Eucgr.F00665 Eucgr.F00674 Eucgr.F00675 Eucgr.F00676 Eucgr.F00678 Eucgr.F00682 Eucgr.F00684 Eucgr.F00688
Eucgr.F00689 Eucgr.F00699 Eucgr.F00700 Eucgr.F00701 Eucgr.F00704 Eucgr.F00706 Eucgr.F00709 Eucgr.F00711 Eucgr.F00763 Eucgr.F00812 Eucgr.F00842 Eucgr.F00974 Eucgr.F01024 Eucgr.F01072 Eucgr.F01090 Eucgr.F01101 Eucgr.F01122 Eucgr.F01192 Eucgr.F01288 Eucgr.F01385 Eucgr.F01405 Eucgr.F01436 Eucgr.F01474 Eucgr.F01501 Eucgr.F01504
Eucgr.F01528 Eucgr.F01722 Eucgr.F01751 Eucgr.F01781 Eucgr.F01852 Eucgr.F01891 Eucgr.F02000 Eucgr.F02023 Eucgr.F02064 Eucgr.F02211 Eucgr.F02265 Eucgr.F02277 Eucgr.F02299 Eucgr.F02339 Eucgr.F02343 Eucgr.F02433 Eucgr.F02493 Eucgr.F02502 Eucgr.F02517 Eucgr.F02543 Eucgr.F02563 Eucgr.F02579 Eucgr.F02631 Eucgr.F02693 Eucgr.F02703
Eucgr.F02770 Eucgr.F02774 Eucgr.F02835 Eucgr.F02873 Eucgr.F02894 Eucgr.F02922 Eucgr.F03066 Eucgr.F03072 Eucgr.F03085 Eucgr.F03091 Eucgr.F03097 Eucgr.F03188 Eucgr.F03207 Eucgr.F03210 Eucgr.F03218 Eucgr.F03245 Eucgr.F03318 Eucgr.F03319 Eucgr.F03353 Eucgr.F03369 Eucgr.F03492 Eucgr.F03499 Eucgr.F03558 Eucgr.F03566 Eucgr.F03606
Eucgr.F03611 Eucgr.F03625 Eucgr.F03628 Eucgr.F03638 Eucgr.F03654 Eucgr.F03667 Eucgr.F03693 Eucgr.F03742 Eucgr.F03816 Eucgr.F03834 Eucgr.F03836 Eucgr.F03837 Eucgr.F03892 Eucgr.F03937 Eucgr.F03940 Eucgr.F03991 Eucgr.F04016 Eucgr.F04038 Eucgr.F04181 Eucgr.F04206 Eucgr.F04236 Eucgr.F04266 Eucgr.F04274 Eucgr.F04299 Eucgr.F04345
Eucgr.F04375 Eucgr.F04400 Eucgr.F04444 Eucgr.F04446 Eucgr.F04456 Eucgr.F04468 Eucgr.G00002 Eucgr.G00060 Eucgr.G00114 Eucgr.G00289 Eucgr.G00376 Eucgr.G00395 Eucgr.G00565 Eucgr.G00576 Eucgr.G00590 Eucgr.G00627 Eucgr.G00631 Eucgr.G00657 Eucgr.G00721 Eucgr.G00764 Eucgr.G00799 Eucgr.G00828 Eucgr.G00845 Eucgr.G00860 Eucgr.G00878
Eucgr.G00891 Eucgr.G00931 Eucgr.G00950 Eucgr.G00988 Eucgr.G01094 Eucgr.G01133 Eucgr.G01134 Eucgr.G01140 Eucgr.G01143 Eucgr.G01152 Eucgr.G01171 Eucgr.G01229 Eucgr.G01232 Eucgr.G01312 Eucgr.G01336 Eucgr.G01441 Eucgr.G01495 Eucgr.G01599 Eucgr.G01615 Eucgr.G01679 Eucgr.G01682 Eucgr.G01732 Eucgr.G01736 Eucgr.G01818 Eucgr.G01881
Eucgr.G01884 Eucgr.G01930 Eucgr.G01939 Eucgr.G01959 Eucgr.G02011 Eucgr.G02012 Eucgr.G02088 Eucgr.G02112 Eucgr.G02205 Eucgr.G02329 Eucgr.G02349 Eucgr.G02369 Eucgr.G02374 Eucgr.G02406 Eucgr.G02425 Eucgr.G02447 Eucgr.G02448 Eucgr.G02488 Eucgr.G02517 Eucgr.G02608 Eucgr.G02659 Eucgr.G02711 Eucgr.G02778 Eucgr.G02792 Eucgr.G02803
Eucgr.G02907 Eucgr.G02949 Eucgr.G03031 Eucgr.G03058 Eucgr.G03065 Eucgr.G03067 Eucgr.G03116 Eucgr.G03121 Eucgr.G03201 Eucgr.G03209 Eucgr.G03226 Eucgr.G03247 Eucgr.G03250 Eucgr.G03251 Eucgr.G03263 Eucgr.G03285 Eucgr.G03388 Eucgr.G03390 Eucgr.G03404 Eucgr.G03406 Eucgr.H00004 Eucgr.H00036 Eucgr.H00040 Eucgr.H00048 Eucgr.H00060
Eucgr.H00061 Eucgr.H00076 Eucgr.H00110 Eucgr.H00143 Eucgr.H00158 Eucgr.H00161 Eucgr.H00196 Eucgr.H00211 Eucgr.H00278 Eucgr.H00320 Eucgr.H00332 Eucgr.H00360 Eucgr.H00399 Eucgr.H00407 Eucgr.H00409 Eucgr.H00411 Eucgr.H00496 Eucgr.H00510 Eucgr.H00512 Eucgr.H00563 Eucgr.H00610 Eucgr.H00732 Eucgr.H00770 Eucgr.H00773 Eucgr.H00801
Eucgr.H00847 Eucgr.H00850 Eucgr.H00890 Eucgr.H00941 Eucgr.H00942 Eucgr.H00944 Eucgr.H00947 Eucgr.H00962 Eucgr.H01000 Eucgr.H01018 Eucgr.H01020 Eucgr.H01023 Eucgr.H01029 Eucgr.H01035 Eucgr.H01161 Eucgr.H01186 Eucgr.H01197 Eucgr.H01278 Eucgr.H01283 Eucgr.H01345 Eucgr.H01350 Eucgr.H01363 Eucgr.H01369 Eucgr.H01375 Eucgr.H01411
Eucgr.H01438 Eucgr.H01444 Eucgr.H01513 Eucgr.H01514 Eucgr.H01550 Eucgr.H01607 Eucgr.H01666 Eucgr.H01675 Eucgr.H01689 Eucgr.H01723 Eucgr.H01849 Eucgr.H01952 Eucgr.H01986 Eucgr.H02083 Eucgr.H02126 Eucgr.H02193 Eucgr.H02303 Eucgr.H02347 Eucgr.H02376 Eucgr.H02401 Eucgr.H02420 Eucgr.H02421 Eucgr.H02422 Eucgr.H02456 Eucgr.H02457
Eucgr.H02482 Eucgr.H02489 Eucgr.H02509 Eucgr.H02511 Eucgr.H02527 Eucgr.H02628 Eucgr.H02649 Eucgr.H02678 Eucgr.H02691 Eucgr.H02696 Eucgr.H02719 Eucgr.H02737 Eucgr.H02795 Eucgr.H02797 Eucgr.H02798 Eucgr.H02886 Eucgr.H02895 Eucgr.H02902 Eucgr.H02917 Eucgr.H02944 Eucgr.H02948 Eucgr.H02949 Eucgr.H02958 Eucgr.H02965 Eucgr.H02980
Eucgr.H02987 Eucgr.H03032 Eucgr.H03101 Eucgr.H03115 Eucgr.H03195 Eucgr.H03202 Eucgr.H03437 Eucgr.H03475 Eucgr.H03593 Eucgr.H03657 Eucgr.H03690 Eucgr.H03828 Eucgr.H03884 Eucgr.H03888 Eucgr.H03902 Eucgr.H03904 Eucgr.H03906 Eucgr.H03911 Eucgr.H03938 Eucgr.H04021 Eucgr.H04036 Eucgr.H04049 Eucgr.H04074 Eucgr.H04079 Eucgr.H04116
Eucgr.H04147 Eucgr.H04159 Eucgr.H04171 Eucgr.H04199 Eucgr.H04200 Eucgr.H04201 Eucgr.H04202 Eucgr.H04218 Eucgr.H04219 Eucgr.H04222 Eucgr.H04225 Eucgr.H04246 Eucgr.H04253 Eucgr.H04264 Eucgr.H04367 Eucgr.H04426 Eucgr.H04451 Eucgr.H04473 Eucgr.H04500 Eucgr.H04587 Eucgr.H04617 Eucgr.H04686 Eucgr.H04794 Eucgr.H04800 Eucgr.H04811
Eucgr.H04836 Eucgr.H04886 Eucgr.H04936 Eucgr.H04947 Eucgr.H04953 Eucgr.H04965 Eucgr.H05004 Eucgr.H05118 Eucgr.I00083 Eucgr.I00131 Eucgr.I00145 Eucgr.I00184 Eucgr.I00219 Eucgr.I00226 Eucgr.I00242 Eucgr.I00313 Eucgr.I00322 Eucgr.I00337 Eucgr.I00418 Eucgr.I00432 Eucgr.I00441 Eucgr.I00494 Eucgr.I00502 Eucgr.I00503 Eucgr.I00505
Eucgr.I00506 Eucgr.I00507 Eucgr.I00539 Eucgr.I00543 Eucgr.I00606 Eucgr.I00613 Eucgr.I00620 Eucgr.I00623 Eucgr.I00649 Eucgr.I00657 Eucgr.I00711 Eucgr.I00783 Eucgr.I00882 Eucgr.I00886 Eucgr.I00964 Eucgr.I01115 Eucgr.I01122 Eucgr.I01125 Eucgr.I01170 Eucgr.I01201 Eucgr.I01240 Eucgr.I01417 Eucgr.I01431 Eucgr.I01460 Eucgr.I01494
Eucgr.I01508 Eucgr.I01531 Eucgr.I01631 Eucgr.I01657 Eucgr.I01723 Eucgr.I01724 Eucgr.I01745 Eucgr.I01757 Eucgr.I01803 Eucgr.I01807 Eucgr.I01838 Eucgr.I01869 Eucgr.I01888 Eucgr.I01926 Eucgr.I02023 Eucgr.I02027 Eucgr.I02071 Eucgr.I02072 Eucgr.I02089 Eucgr.I02113 Eucgr.I02150 Eucgr.I02155 Eucgr.I02218 Eucgr.I02224 Eucgr.I02314
Eucgr.I02326 Eucgr.I02360 Eucgr.I02382 Eucgr.I02402 Eucgr.I02470 Eucgr.I02518 Eucgr.I02535 Eucgr.I02585 Eucgr.I02586 Eucgr.I02632 Eucgr.I02662 Eucgr.I02741 Eucgr.I02748 Eucgr.I02761 Eucgr.I02762 Eucgr.I02779 Eucgr.J00020 Eucgr.J00058 Eucgr.J00124 Eucgr.J00158 Eucgr.J00159 Eucgr.J00165 Eucgr.J00196 Eucgr.J00209 Eucgr.J00254
Eucgr.J00258 Eucgr.J00307 Eucgr.J00390 Eucgr.J00398 Eucgr.J00455 Eucgr.J00666 Eucgr.J00748 Eucgr.J00793 Eucgr.J00844 Eucgr.J00855 Eucgr.J00857 Eucgr.J00898 Eucgr.J00917 Eucgr.J01036 Eucgr.J01049 Eucgr.J01050 Eucgr.J01051 Eucgr.J01100 Eucgr.J01155 Eucgr.J01160 Eucgr.J01245 Eucgr.J01246 Eucgr.J01381 Eucgr.J01384 Eucgr.J01391
Eucgr.J01432 Eucgr.J01459 Eucgr.J01552 Eucgr.J01563 Eucgr.J01568 Eucgr.J01570 Eucgr.J01575 Eucgr.J01577 Eucgr.J01579 Eucgr.J01643 Eucgr.J01645 Eucgr.J01653 Eucgr.J01672 Eucgr.J01744 Eucgr.J01804 Eucgr.J01817 Eucgr.J01852 Eucgr.J01907 Eucgr.J01925 Eucgr.J02051 Eucgr.J02075 Eucgr.J02118 Eucgr.J02119 Eucgr.J02139 Eucgr.J02143
Eucgr.J02225 Eucgr.J02246 Eucgr.J02267 Eucgr.J02274 Eucgr.J02313 Eucgr.J02358 Eucgr.J02382 Eucgr.J02399 Eucgr.J02427 Eucgr.J02526 Eucgr.J02542 Eucgr.J02566 Eucgr.J02567 Eucgr.J02692 Eucgr.J02801 Eucgr.J02853 Eucgr.J02889 Eucgr.J02896 Eucgr.J02901 Eucgr.J02912 Eucgr.J02920 Eucgr.J02926 Eucgr.J03065 Eucgr.J03068 Eucgr.J03112
Eucgr.J03114 Eucgr.J03116 Eucgr.J03152 Eucgr.K00013 Eucgr.K00105 Eucgr.K00140 Eucgr.K00285 Eucgr.K00311 Eucgr.K00315 Eucgr.K00383 Eucgr.K00459 Eucgr.K00525 Eucgr.K00551 Eucgr.K00572 Eucgr.K00573 Eucgr.K00709 Eucgr.K00715 Eucgr.K00724 Eucgr.K00751 Eucgr.K00771 Eucgr.K00896 Eucgr.K00946 Eucgr.K01016 Eucgr.K01032 Eucgr.K01033
Eucgr.K01080 Eucgr.K01132 Eucgr.K01133 Eucgr.K01135 Eucgr.K01137 Eucgr.K01162 Eucgr.K01171 Eucgr.K01234 Eucgr.K01237 Eucgr.K01336 Eucgr.K01337 Eucgr.K01340 Eucgr.K01354 Eucgr.K01376 Eucgr.K01417 Eucgr.K01533 Eucgr.K01581 Eucgr.K01583 Eucgr.K01615 Eucgr.K01659 Eucgr.K01697 Eucgr.K01698 Eucgr.K01703 Eucgr.K01765 Eucgr.K01814
Eucgr.K01908 Eucgr.K01926 Eucgr.K01929 Eucgr.K01944 Eucgr.K02003 Eucgr.K02140 Eucgr.K02165 Eucgr.K02194 Eucgr.K02226 Eucgr.K02227 Eucgr.K02230 Eucgr.K02264 Eucgr.K02344 Eucgr.K02349 Eucgr.K02397 Eucgr.K02428 Eucgr.K02742 Eucgr.K02796 Eucgr.K02799 Eucgr.K02843 Eucgr.K02868 Eucgr.K02914 Eucgr.K02924 Eucgr.K02927 Eucgr.K02929
Eucgr.K02967 Eucgr.K02971 Eucgr.K02982 Eucgr.K02986 Eucgr.K03049 Eucgr.K03059 Eucgr.K03067 Eucgr.K03076 Eucgr.K03108 Eucgr.K03115 Eucgr.K03139 Eucgr.K03160 Eucgr.K03278 Eucgr.K03294 Eucgr.K03299 Eucgr.K03306 Eucgr.K03409 Eucgr.K03411 Eucgr.K03424 Eucgr.K03516 Eucgr.K03529 Eucgr.K03533 Eucgr.K03562 Eucgr.L00026 Eucgr.L00053
Eucgr.L00080 Eucgr.L00247 Eucgr.L00251 Eucgr.L00262 Eucgr.L00427 Eucgr.L00436 Eucgr.L00594 Eucgr.L00611 Eucgr.L00665 Eucgr.L00729 Eucgr.L00747 Eucgr.L00776 Eucgr.L00902 Eucgr.L01010 Eucgr.L01052 Eucgr.L01058 Eucgr.L01089 Eucgr.L01119 Eucgr.L01185 Eucgr.L01256 Eucgr.L01287 Eucgr.L01293 Eucgr.L01295 Eucgr.L01362 Eucgr.L01396
Eucgr.L01410 Eucgr.L01439 Eucgr.L01445 Eucgr.L01544 Eucgr.L01565 Eucgr.L01643 Eucgr.L01660 Eucgr.L01661 Eucgr.L01705 Eucgr.L01707 Eucgr.L01867 Eucgr.L01879 Eucgr.L01964 Eucgr.L01982 Eucgr.L01991 Eucgr.L02003 Eucgr.L02067 Eucgr.L02088 Eucgr.L02150 Eucgr.L02194 Eucgr.L02195 Eucgr.L02400 Eucgr.L02404 Eucgr.L02471 Eucgr.L02551
Eucgr.L02576 Eucgr.L02610 Eucgr.L02708 Eucgr.L02710 Eucgr.L02804 Eucgr.L02824 Eucgr.L02838 Eucgr.L02879 Eucgr.L02947 Eucgr.L02948 Eucgr.L03100 Eucgr.L03101 Eucgr.L03111 Eucgr.L03176 Eucgr.L03183 Eucgr.L03194 Eucgr.L03207 Eucgr.L03350 Eucgr.L03367 Eucgr.L03397 Eucgr.L03402 Eucgr.L03450 Eucgr.L03478 Eucgr.L03513 Eucgr.L03542
Eucgr.L03551 Eucgr.L03660
